Reactions with no subsystem in Desulfoluna spongiiphila AA1
Subsystem of EMBL GEMs Desulfoluna spongiiphila AA1, a genome-scale metabolic model of Desulfoluna spongiiphila AA1. It holds 24 reactions and 22 genes.

1. Alcohol dehydrogenase (propanol) (ALCD3), EC 1.1.1.202
   NAD+ + 1-Propanol ⇌ H+ + NADH + Propanal  (cytosol)
   Genes: WP_092211886.1 or WP_092211890.1

2. Alcohol dehydrogenase (butanol) NADP depnedent (ALCD4y), EC 1.1.1, 1.1.1.-, 1.1.1.1
   NADP+ + Butanol → Butanal + H+ + NADPH  (cytosol)
   Genes: WP_092210498.1

3. Arsenate reductase (thioredoxin) (ASR2), EC 1.20.4.4
   Arsenate + Reduced thioredoxin → Arsenite + H2O + Oxidized thioredoxin  (cytosol)
   Genes: WP_092207991.1

4. 3 hydroxyacyl CoA dehydratase  3 hydroxydodecanoyl CoA (ECOAH5_2)
   (S)-3-Hydroxydodecanoyl-CoA ⇌ H2O + Trans Dodec 2 enoyl CoA  (cytosol)
   Genes: WP_092211729.1 or WP_092213326.1

5. 3 hydroxyacyl CoA dehydrogenase  acetoacetyl CoA (HACD1_2)
   Acetoacetyl-CoA + H+ + NADH ⇌ NAD+ + S 3 Hydroxybutyryl CoA  (cytosol)
   Genes: WP_092211100.1 or WP_092213172.1

6. 3 hydroxyacyl CoA dehydratase  3 hydroxybutanoyl CoA (ECOAH1_2)
   S 3 Hydroxybutyryl CoA ⇌ Crotonoyl-CoA + H2O  (cytosol)
   Genes: WP_092211729.1 or WP_092213326.1

7. IMP cyclohydrolase (ICH), EC 3.5.4.10
   5-Formamido-1-(5-phospho-D-ribosyl)imidazole-4-carboxamide → H2O + IMP  (cytosol)
   Genes: WP_092210740.1

8. Acetohydroxy acid isomeroreductase (KARA1i), EC 1.1.1.86
   (S)-2-Acetolactate + H+ + NADPH → (R)-2,3-Dihydroxy-3-methylbutanoate + NADP+  (cytosol)
   Genes: WP_092215545.1

9. 3-ketoacyl-CoA thiolase (KAT2), EC 2.3.1.9
   3-Oxohexanoyl-CoA + CoA → Acetyl-CoA + Butanoyl-CoA  (cytosol)
   Genes: WP_092209754.1

10. Pyruvate synthase (POR_2)
   CoA + Pyruvate + Ferredoxin (oxidized form 4:2) ⇌ Acetyl-CoA + CO2 + H+ + Ferredoxin (reduced form 4:2)  (cytosol)
   Genes: WP_092211748.1

11. Ferredoxin : nadp reductase (FRNDPR2r_1)
   H+ + NADH + 2 NADP+ + Ferredoxin (reduced form 4:2) → NAD+ + 2 NADPH + Ferredoxin (oxidized form 4:2)  (cytosol)
   Genes: WP_092209419.1

12. Acetaldehyde:ferredoxin oxidoreductase (AOR_CL)
   Acetaldehyde + H2O + Ferredoxin (oxidized form 4:2) → Acetate + 3 H+ + Ferredoxin (reduced form 4:2)  (cytosol)
   Genes: WP_092212508.1

13. Nitrogenase (NIT1b_1)
   16 ATP + 16 H2O + 4 Ferredoxin (reduced form 4:2) + Nitrogen → 16 ADP + 6 H+ + H2 + 2 Ammonium + 16 Phosphate + 4 Ferredoxin (oxidized form 4:2)  (cytosol)
   Genes: WP_092215976.1 and WP_092215982.1 and WP_092215984.1

14. Oxygen Independent coproporphyrinogen-III oxidase (CPPPGOAN2_1)
   2 S-Adenosyl-L-methionine + Coproporphyrinogen III + 2 NADPH + 2 Ferredoxin (oxidized form 4:2) → 2 CO2 + 2 5'-Deoxyadenosine + 2 H+ + 2 L-Methionine + 2 NADP+ + Protoporphyrinogen IX + 2 Ferredoxin (reduced form 4:2)  (cytosol)
   Genes: WP_092212100.1

15. Biomass reaction (Growth)
   0.000215957 10-Formyltetrahydrofolate + 0.497466 L-Alanine + 0.000215957 S-Adenosyl-L-methionine + 0.286451 L-Arginine + 0.233442 L-Asparagine + 0.233442 L-Aspartate + 52.4155 ATP + 0.00504062 Calcium + 0.00504062 Chloride + 0.000557809 CoA + 9.68419e-05 Co2+ + 0.129292 CTP + 0.000686609 Cu2+ + 0.0886878 L-Cysteine + 0.0253397 DATP + 0.0261638 DCTP + 0.0261638 DGTP + 0.0253397 DTTP + 0.000215957 FAD + 0.00650293 Fe2+ + 0.00756142 Fe3+ + 0.254849 L-Glutamine + 0.254849 L-Glutamate + 0.59329 Glycine + 0.208303 GTP + 47.0666 H2O + 0.0917461 L-Histidine + 0.281354 L-Isoleucine + 0.189029 Potassium + 0.436303 L-Leucine + 0.332324 L-Lysine + 0.148832 L-Methionine + 0.00840103 Magnesium + 0.000215957 5,10-Methylenetetrahydrofolate + 0.000669178 Mn2+ + 9.68419e-05 Menaquinol 8 + 0.00177318 NAD+ + 0.000432883 NADP+ + 0.179414 L-Phenylalanine + 0.214074 L-Proline + 0.000215957 Pyridoxal 5'-phosphate + 0.000215957 Riboflavin + 0.208977 L-Serine + 0.004201 Sulfate + 0.000215957 5,6,7,8-Tetrahydrofolate + 0.000215957 Thiamine diphosphate + 0.245675 L-Threonine + 0.0550478 L-Tryptophan + 0.133541 L-Tyrosine + 0.0968419 Undecaprenyl-diphospho-N-acetylmuramoyl-(N-acetylglucosamine)-L-ala-D-glu-meso-2,6-diaminopimeloyl-D-ala-D-ala + 0.139553 UTP + 0.409798 L-Valine + 0.000330231 Zinc → 52.2462 ADP + 52.2462 H+ + 52.242 Phosphate + 0.749462 Diphosphate  (cytosol)

16. 3-ketoacyl-CoA thiolase (KAT3), EC 2.3.1.9
   3-Oxooctanoyl-CoA + CoA → Acetyl-CoA + Hexanoyl-CoA (n-C6:0CoA)  (cytosol)
   Genes: WP_092209754.1

17. 3-ketoacyl-CoA thiolase (KAT4), EC 2.3.1.9
   3-Oxodecanoyl-CoA + CoA → Acetyl-CoA + Octanoyl-CoA (n-C8:0CoA)  (cytosol)
   Genes: WP_092209754.1

18. 3-ketoacyl-CoA thiolase (KAT5), EC 2.3.1.9
   3-Oxododecanoyl-CoA + CoA → Acetyl-CoA + Decanoyl-CoA (n-C10:0CoA)  (cytosol)
   Genes: WP_092209754.1

19. 3-ketoacyl-CoA thiolase (KAT6), EC 2.3.1.9
   3-Oxotetradecanoyl-CoA + CoA → Acetyl-CoA + Dodecanoyl-CoA (n-C12:0CoA)  (cytosol)
   Genes: WP_092209754.1

20. 3-ketoacyl-CoA thiolase (KAT7), EC 2.3.1.9
   3-Oxohexadecanoyl-CoA + CoA → Acetyl-CoA + Tetradecanoyl-CoA (n-C14:0CoA)  (cytosol)
   Genes: WP_092209754.1

21. Methylmalonate semialdehyde dehydrogenase (MMSAD1_1)
   CoA + NAD+ + 2R 2 Methyl 3 oxopropanoate → CO2 + NADH + Propanoyl-CoA  (cytosol)
   Genes: WP_092215575.1

22. Phosphoglycerate kinase (PGK_1)
   3-Phospho-D-glyceroyl phosphate + ADP ⇌ 3-Phospho-D-glycerate + ATP  (cytosol)
   Genes: WP_092210569.1

23. Phosphoglycerate mutase (PGM_1), EC 5.4.2.12
   3-Phospho-D-glycerate ⇌ D-Glycerate 2-phosphate  (cytosol)
   Genes: WP_092207979.1 or WP_092210560.1

24. SCYSSL (SCYSSL_1)
   2 Reduced glutathione + S-Sulfo-L-cysteine ⇌ L-Cysteine + Oxidized glutathione + H+ + Sulfite  (cytosol)

Genes: WP_092211886.1, WP_092211890.1, WP_092210498.1, WP_092212508.1, WP_092207991.1, WP_092212100.1, WP_092211729.1, WP_092213326.1, WP_092209419.1, WP_092211100.1, WP_092213172.1, WP_092210740.1, WP_092215545.1, WP_092209754.1, WP_092215575.1, WP_092215976.1, WP_092215982.1, WP_092215984.1, WP_092210569.1, WP_092207979.1, WP_092210560.1, WP_092211748.1